Organism: Solanum lycopersicum
Source: MapMan bin assignment (MapMan store resource 539)

Genes assigned to this bin (1):
- LOC101262763 (oxysterol-binding protein-related protein 3A-like)

MapMan bin: Lipid metabolism > lipid trafficking > endoplasmic reticulum-plasma membrane lipid transfer > lipid transfer protein (ORP3a)
Identifier: 5.7.2.1
Parent bin: Lipid metabolism > lipid trafficking > endoplasmic reticulum-plasma membrane lipid transfer
